Gut microbiome atlas model msp_0976: Exchange and demand reactions
Organism: unclassified Clostridiales 5 (metagenomic species pangenome msp_0976)
130 reactions.

Boundary reactions, boundary, both ways: Cl-; Cu2+; Mg; Ca2+; H2O; H2; Fe2+; fe3; L-Alanine; L-Arginine; L-Asparagine; L-Aspartate; L-Cysteine; L-Glutamate; L-Glutamine; L-Histidine; L-Isoleucine; L-Leucine; L-Lysine; L-Methionine; L-Phenylalanine; L-Threonine; L-Tryptophan; L-Tyrosine; L-Valine; Glycine; L-Proline; Mn2+; Co2+; Folate; H+; Zn2+; L-Serine.

Boundary reactions, boundary, enters the system: Sulfate; Phosphate; D-Glucose; Adenosine; AMP; Deoxyadenosine; Deoxycytidine; D-Ribose; Heme; HYXN; Inosine; LACT; L-Arabinose; Maltose; Niacin; Pyridoxal; Riboflavin; Sucrose; Thymidine; Uracil; Uridine; D-Arabinose; PAN; D-Fructose; beta D-Galactose; Starch.

Boundary reactions, boundary, closed by default: NH3; Nitrite; O2; Amylotriose; BIOT; Cytidine; Cytosine; D-Alanine; Deoxyguanosine; Deoxyinosine; Deoxyuridine; Glycerol; GSH; Guanine; Homocysteine; L-Inositol; Ornithine; PPi; XAN; 5'-Deoxyadenosine; Citrate; Cys-Gly; Dulcose; Glycolaldehyde; Maltohexaose; Methanol; N-Acetyl-D-glucosamine; PM; Putrescine; Sorbitol; Spermidine; Taurine; Thiamin; TRHL; Oxidized glutathione; Adenine; Nicotinamide; 4-Hydroxybenzoate; D-Glutamate; Nitrate; N-Acetyl-D-mannosamine; Siroheme; Menaquinone 7; 2-Demethylmenaquinone 8; Menaquinone 8; Ubiquinone-8; Neu5Ac; Nicotinamide ribonucleotide; 1,2-Diacyl-sn-glycerol dioctadecanoyl; Amylose; H2O2; NO; Sulfite.

Boundary reactions, boundary, leaves the system: Biomass; Butyrate; D-Lactate; Ethanol; Formate; L-Lactate; Propionate; CO2; Acetate; Succinate; H2S; Acetaldehyde; Choline; Acetoacetate; Formaldehyde; Fumarate; indol; Isovaleric acid.